Organism: Sequoiadendron giganteum
Source: MapMan bin assignment (PLAZA 5.0)

Genes assigned to this bin (2):
- SEGI_08444
- SEGI_21665

MapMan bin: Protein modification > phosphorylation > TKL protein kinase superfamily > protein kinase (PERK-related)
Identifier: 18.4.1.32
Parent bin: Protein modification > phosphorylation > TKL protein kinase superfamily
